Organism: Candidatus Bartonella washoeensis Sb944nv. Proteins placed by automatic annotation (unreviewed entries).

Other members. Genes: acpP (MCQ_00321, J0Z2E0)

Pathway: KDO(2)-lipid A biosynthesis (glycolipid biosynthesis) in Candidatus Bartonella washoeensis Sb944nv.
